Sec pathway in Thermobacillus composti KWC4

Genome GCF_000227705.2 (Bacilli); 7 of 9 orthologous groups present.

- SecA, Preprotein translocase subunit SecA (COG0653): THECO_RS00850 (WP_015253188.1, 839 aa)
- SecE, Preprotein translocase subunit SecE (COG0690): THECO_RS01270 (WP_015253272.1, 69 aa)
- SecG, Protein translocase subunit SecG (COG1314): THECO_RS16915 (WP_015256245.1, 77 aa)
- SecY, Preprotein translocase subunit SecY (COG0201): THECO_RS01455 (WP_015253308.1, 430 aa)
- Srp, Signal recognition particle GTPase Srp/Ffh (COG0541): THECO_RS10385 (WP_015254997.1, 464 aa)
- FtsY, Signal recognition particle GTPase FtsY (COG0552): THECO_RS10395 (WP_015254999.1, 332 aa)
- YidC, Membrane protein insertase Oxa1/YidC/SpoIIIJ (COG0706): THECO_RS18295 (WP_015256499.1, 258 aa)
Not found in this genome: SecB (COG1952), Oxa1 (COG1422)
